A KEGG organism pathway
Organism: Meriones unguiculatus (Mongolian gerbil) (Eukaryotes > Animals > Mammals > Rodents)
The steps and any description are KEGG's general ones. This genome's genes are matched to them by orthology.

Interactions and regulation (reference wiring, genes placed by orthology):
Key: -> activation, -| inhibition, => induced expression, =| repressed expression, --- binding, -+- dissociation, ..> indirect effect, -/- lost interaction, ... state change.
Tnf -> Tnfrsf1a
Tnfrsf1a -> Tradd
Tnfrsf1a -+- Bag4
Traf2/Traf5 -> Map3k7; Map3k14; Birc3/Birc2
Birc3/Birc2 ubiquitinates Ripk1
Ripk1 -> Ikbkg
Map3k7 phosphorylates Map2k4/Map2k7, Map2k3/Map2k6 and Ikbkb
Map2k3/Map2k6 phosphorylates Mapk14 group (Mapk14, Mapk13, Mapk12, Mapk11)
Mapk14 group -> Cebpb
Mapk14 group ..> Rps6ka5/Rps6ka4
Rps6ka5/Rps6ka4 -> Creb1 group (Creb1, Creb3l2, Creb3l1, Creb3l4, Creb3l3, Creb3, Atf2, Atf4, Creb5, Atf6b)
Map2k4/Map2k7 phosphorylates Mapk8/Mapk9/Mapk10
Mapk8/Mapk9/Mapk10 ..> Jun/Fos
Mapk8/Mapk9/Mapk10 -> Itch (phosphorylation)
Itch -| Cflar
Cflar -| Casp8
Casp8 -> Casp7; Casp3
Ikbkb phosphorylates Nfkbia
Nfkbia -+- Rela/Nfkb1
Rela/Nfkb1 => Cflar
Map3k14 phosphorylates Chuk/110544653 [IKBKA]
Map3k5 -> Map2k4/Map2k7
Map3k8 -> Map2k4/Map2k7
Map3k8 phosphorylates Map2k1
Map2k1 phosphorylates Mapk3/Mapk1
Mapk3/Mapk1 ..> Rps6ka5/Rps6ka4
Adam17 --- Rhbdf2/Rhbdf1
Rhbdf2/Rhbdf1 --- Frmd8
Ripk1 --- Ripk3
Ripk3 phosphorylates Mlkl
Mlkl -> Pgam5
Ripk1 -> Fadd (phosphorylation)
Fadd -> Casp8
Pgam5 -> Dnm1l (dephosphorylation)
Tnf -> Tnfrsf1b
Tnfrsf1b -> Traf2; Dab2ip
Tnfrsf1b -> Irf1 (indirect effect)
Traf2 -> Pik3cb group (Pik3cb, Pik3ca, Pik3cd, Pik3r2, Pik3r1, Pik3r3); Map3k14; Birc3/Birc2
Map3k14 phosphorylates Ikbkg group (Ikbkg, Ikbkb, Chuk, 110544653 [IKBKA])
Ikbkg group phosphorylates Nfkbia
Pik3cb group ..> Akt2/Akt1/Akt3 (phosphorylation)
Birc3/Birc2 -> Ripk1
Ripk1 -> Map2k3
Map2k3 phosphorylates Mapk14 group
Dab2ip ..> Mapk8/Mapk9/Mapk10
Mapk8/Mapk9/Mapk10 phosphorylates Jun
Irf1 => Ifnb1

Genes:
Vegfd (110539385): vascular endothelial growth factor D isoform X3 [K05449]
Il6 (110539463): interleukin-6 [K05405]
Tab2 (110540621): TGF-beta-activated kinase 1 and MAP3K7-binding protein 2 isoform X1 [K04404]
Bag4 (110540824): BAG family molecular chaperone regulator 4 isoform X1 [K09558]
Tab3 (110541022): TGF-beta-activated kinase 1 and MAP3K7-binding protein 3 isoform X2 [K12793]
Ifnb1 (110541303): interferon beta [K05415]
Xiap (110542115): E3 ubiquitin-protein ligase XIAP [K04725; EC 2.3.2.27]
Vegfc (110542126): vascular endothelial growth factor C [K05449]
Rhbdf2 (110542259): inactive rhomboid protein 2 isoform X1 [K27588]
Edn1 (110544244): endothelin-1 [K16366]
110544653: LOW QUALITY PROTEIN: inhibitor of nuclear factor kappa-B kinase subunit alpha-like [K04467; EC 2.7.11.10]
Casp7 (110545113): caspase-7 isoform X2 [K04397; EC 3.4.22.60]
Csf1 (110545505): macrophage colony-stimulating factor 1 isoform X1 [K05453]
Tradd (110545551): tumor necrosis factor receptor type 1-associated DEATH domain protein [K03171]
Map3k14 (110545661): mitogen-activated protein kinase kinase kinase 14 [K04466; EC 2.7.11.25]
Junb (110545861): transcription factor JunB [K09028]
Mlkl (110546008): mixed lineage kinase domain-like protein isoform X1 [K08849; EC 2.7.11.1]
Mapk14 (110546562): mitogen-activated protein kinase 14 isoform X1 [K04441; EC 2.7.11.24]
Mapk13 (110546585): mitogen-activated protein kinase 13 [K04441; EC 2.7.11.24]
Fadd (110546885): FAS-associated death domain protein [K02373]
Fos (110546962): protein c-Fos [K04379]
Mapk3 (110547978): mitogen-activated protein kinase 3 [K04371; EC 2.7.11.24]
Pik3cb (110548394): phosphatidylinositol 4,5-bisphosphate 3-kinase catalytic subunit beta isoform isoform X1 [K00922; EC 2.7.1.153]
Tnfrsf1a (110548604): tumor necrosis factor receptor superfamily member 1A [K03158]
Irf1 (110548762): interferon regulatory factor 1 isoform X1 [K09444]
Cyld (110548860): ubiquitin carboxyl-terminal hydrolase CYLD isoform X1 [K08601; EC 3.4.19.12]
Cebpb (110548935): CCAAT/enhancer-binding protein beta [K10048]
Pik3r2 (110549145): phosphatidylinositol 3-kinase regulatory subunit beta [K02649]
Creb3l2 (110549233): cyclic AMP-responsive element-binding protein 3-like protein 2 isoform X1 [K09048]
Mmp9 (110549307): matrix metalloproteinase-9 isoform X1 [K01403; EC 3.4.24.35]
Frmd8 (110549339): FERM domain-containing protein 8 isoform X1 [K23972]
Rela (110549347): transcription factor p65 isoform X1 [K04735]
Mapk12 (110549673): mitogen-activated protein kinase 12 [K04441; EC 2.7.11.24]
Mapk11 (110549680): mitogen-activated protein kinase 11 isoform X1 [K04441; EC 2.7.11.24]
Creb3l1 (110549859): cyclic AMP-responsive element-binding protein 3-like protein 1 isoform X1 [K09048]
Sele (110549934): E-selectin [K06494]
Mmp14 (110550039): matrix metalloproteinase-14 [K07763; EC 3.4.24.80]
Socs3 (110550317): suppressor of cytokine signaling 3 [K04696]
Itch (110550572): E3 ubiquitin-protein ligase Itchy homolog isoform X1 [K05632; EC 2.3.2.26]
110551039: interferon gamma inducible protein 47 [K17072]
Il1b (110551400): interleukin-1 beta [K04519]
Creb1 (110551437): cyclic AMP-responsive element-binding protein 1 isoform X1 [K05870]
Bcl3 (110551515): B-cell lymphoma 3 protein [K09258]
Rps6ka4 (110551593): ribosomal protein S6 kinase alpha-4 isoform X1 [K16510; EC 2.7.11.1]
Vcam1 (110551868): vascular cell adhesion protein 1 isoform X1 [K06527]
Map2k4 (110552225): dual specificity mitogen-activated protein kinase kinase 4 isoform X1 [K04430; EC 2.7.12.2]
Mapk8 (110552285): mitogen-activated protein kinase 8 isoform X1 [K04440; EC 2.7.11.24]
Chuk (110552966): inhibitor of nuclear factor kappa-B kinase subunit alpha isoform X1 [K04467; EC 2.7.11.10]
Pgam5 (110553170): serine/threonine-protein phosphatase PGAM5, mitochondrial isoform X1 [K15637; EC 3.1.3.16]
Traf3 (110553240): TNF receptor-associated factor 3 isoform X1 [K03174]
Ptgs2 (110553489): prostaglandin G/H synthase 2 [K11987; EC 1.14.99.1]
Pik3r1 (110553683): phosphatidylinositol 3-kinase regulatory subunit alpha isoform X1 [K02649]
Birc3 (110553751): baculoviral IAP repeat-containing protein 3 isoform X1 [K16060]
Birc2 (110553757): baculoviral IAP repeat-containing protein 2 isoform X4 [K16060]
Mapk1 (110553796): mitogen-activated protein kinase 1 isoform X2 [K04371; EC 2.7.11.24]
Creb3l4 (110554250): cyclic AMP-responsive element-binding protein 3-like protein 4 isoform X1 [K09048]
Map3k5 (110554628): mitogen-activated protein kinase kinase kinase 5 isoform X1 [K04426; EC 2.7.11.25]
Creb5 (110554970): cyclic AMP-responsive element-binding protein 5 isoform X2 [K09047]
Creb3l3 (110555614): cyclic AMP-responsive element-binding protein 3-like protein 3 isoform X1 [K09048]
Ccl5 (110555684): C-C motif chemokine 5 [K12499]
Tnfrsf1b (110555750): tumor necrosis factor receptor superfamily member 1B isoform X1 [K05141]
Icam1 (110555772): intercellular adhesion molecule 1 isoform X1 [K06490]
Cxcl10 (110556239): C-X-C motif chemokine 10 [K12671]
Pik3ca (110556252): phosphatidylinositol 4,5-bisphosphate 3-kinase catalytic subunit alpha isoform [K00922; EC 2.7.1.153]
Ripk3 (110556511): receptor-interacting serine/threonine-protein kinase 3 isoform X1 [K08847; EC 2.7.11.1]
Atf2 (110556579): cyclic AMP-dependent transcription factor ATF-2 isoform X1 [K04450]
Ikbkb (110556613): inhibitor of nuclear factor kappa-B kinase subunit beta isoform X1 [K07209; EC 2.7.11.10]
Akt2 (110556719): RAC-beta serine/threonine-protein kinase isoform X1 [K04456; EC 2.7.11.1]
Traf2 (110557003): TNF receptor-associated factor 2 isoform X1 [K03173; EC 2.3.2.27]
Mapk9 (110557386): mitogen-activated protein kinase 9 isoform X1 [K04440; EC 2.7.11.24]
Casp8 (110557662): caspase-8 isoform X1 [K04398; EC 3.4.22.61]
Cflar (110557663): CASP8 and FADD-like apoptosis regulator [K04724]
Tab1 (110557813): TGF-beta-activated kinase 1 and MAP3K7-binding protein 1 [K04403]
Lif (110557820): leukemia inhibitory factor isoform X1 [K05419]
110558090: stromelysin-1 [K01394; EC 3.4.24.17]
Map3k8 (110558401): mitogen-activated protein kinase kinase kinase 8 [K04415; EC 2.7.11.25]
Nfkb1 (110558602): nuclear factor NF-kappa-B p105 subunit isoform X2 [K02580]
Akt1 (110558966): RAC-alpha serine/threonine-protein kinase [K04456; EC 2.7.11.1]
Map2k1 (110559000): dual specificity mitogen-activated protein kinase kinase 1 [K04368; EC 2.7.12.2]
Cx3cl1 (110559526): fractalkine [K05508]
Jun (110559727): transcription factor Jun [K04448]
Tnf (110560136): LOW QUALITY PROTEIN: tumor necrosis factor [K03156]
Dab2ip (110560337): disabled homolog 2-interacting protein isoform X9 [K19901]
110560483: C-X-C motif chemokine 1/2/3 [K05505]
110560486: C-X-C motif chemokine 5/6 [K05506]
110560489: C-X-C motif chemokine 1/2/3 [K05505]
110560490: C-X-C motif chemokine 1/2/3 [K05505]
Nod2 (110560783): nucleotide-binding oligomerization domain-containing protein 2 isoform X1 [K10165]
Ccl20 (110561254): C-C motif chemokine 20 isoform X1 [K14625]
Rhbdf1 (110561270): inactive rhomboid protein 1 isoform X1 [K27588]
Ripk1 (110561376): receptor-interacting serine/threonine-protein kinase 1 isoform X1 [K02861; EC 2.7.11.1]
Fas (110561521): tumor necrosis factor receptor superfamily member 6 isoform X1 [K04390]
Map2k3 (110561677): dual specificity mitogen-activated protein kinase kinase 3 isoform X2 [K04432; EC 2.7.12.2]
Csf2 (110561713): granulocyte-macrophage colony-stimulating factor [K05427]
Creb3 (110561882): cyclic AMP-responsive element-binding protein 3 isoform X1 [K09048]
Dnm1l (110562067): dynamin-1-like protein isoform X1 [K17065; EC 3.6.5.5]
Nfkbia (110562401): NF-kappa-B inhibitor alpha [K04734]
Ikbkg (110562528): NF-kappa-B essential modulator isoform X3 [K07210]
Il15 (110562738): interleukin-15 isoform X1 [K05433]
Mapk10 (110562875): mitogen-activated protein kinase 10 isoform X1 [K04440; EC 2.7.11.24]
Map2k6 (110563015): dual specificity mitogen-activated protein kinase kinase 6 isoform X1 [K04433; EC 2.7.12.2]
Pik3r3 (110563512): phosphatidylinositol 3-kinase regulatory subunit gamma isoform X1 [K02649]
Traf1 (110563759): TNF receptor-associated factor 1 isoform X3 [K03172]
Adam17 (110564190): disintegrin and metalloproteinase domain-containing protein 17 isoform X1 [K06059; EC 3.4.24.86]
Rps6ka5 (110564325): ribosomal protein S6 kinase alpha-5 isoform X1 [K04445; EC 2.7.11.1]
110564365: C-C motif chemokine 2 [K14624]
Il18r1 (110564504): interleukin-18 receptor 1 isoform X1 [K05173]
Atf4 (110564629): cyclic AMP-dependent transcription factor ATF-4 [K04374]
Akt3 (110564898): RAC-gamma serine/threonine-protein kinase isoform X1 [K04456; EC 2.7.11.1]
Pik3cd (110565112): phosphatidylinositol 4,5-bisphosphate 3-kinase catalytic subunit delta isoform isoform X1 [K00922; EC 2.7.1.153]
Jag1 (110565314): protein jagged-1 [K06052]
Atf6b (110565383): cyclic AMP-dependent transcription factor ATF-6 beta isoform X1 [K09049]
Map3k7 (110565808): mitogen-activated protein kinase kinase kinase 7 isoform X1 [K04427; EC 2.7.11.25]
Traf5 (110566223): TNF receptor-associated factor 5 isoform X1 [K09849]
Tnfaip3 (110566369): tumor necrosis factor alpha-induced protein 3 isoform X1 [K11859; EC 3.4.19.12]
Map2k7 (132650544): LOW QUALITY PROTEIN: dual specificity mitogen-activated protein kinase kinase 7 [K04431; EC 2.7.12.2]
Casp3 (132653623): caspase-3 isoform X1 [K02187; EC 3.4.22.56]

Name of this pathway: TNF signaling pathway - Meriones unguiculatus (Mongolian gerbil)
KEGG pathway mun04668
Class: Environmental Information Processing > Signal transduction

Tumor necrosis factor (TNF), as a critical cytokine, can induce a wide range of intracellular signal pathways including apoptosis and cell survival as well as inflammation and immunity. Activated TNF is assembled to a homotrimer and binds to its receptors (TNFR1, TNFR2) resulting in the trimerization of TNFR1 or TNFR2. TNFR1 is expressed by nearly all cells and is the major receptor for TNF (also called TNF-alpha). In contrast, TNFR2 is expressed in limited cells such as CD4 and CD8 T lymphocytes, endothelial cells, microglia, oligodendrocytes, neuron subtypes, cardiac myocytes, thymocytes and human mesenchymal stem cells. It is the receptor for both TNF and LTA (also called TNF-beta). Upon binding of the ligand, TNFR mediates the association of some adaptor proteins such as TRADD or TRAF2, which in turn initiate recruitment of signal transducers. TNFR1 signaling induces activation of many genes, primarily controlled by two distinct pathways, NF-kappa B pathway and the MAPK cascade, or apoptosis and necroptosis. TNFR2 signaling activates NF-kappa B pathway including PI3K-dependent NF-kappa B pathway and JNK pathway leading to survival.

Related pathways:
MAPK signaling pathway; NF-kappa B signaling pathway; Ubiquitin mediated proteolysis; PI3K-Akt signaling pathway; Apoptosis
